Tetrahydrofolate biosynthesis in Caballeronia zhejiangensis

Class: Cofactor biosynthesis. Proteins placed by automatic annotation (unreviewed entries).

Sub-pathway: 7,8-dihydrofolate from 2-amino-4-hydroxy-6-hydroxymethyl-7,8-dihydropteridine diphosphate and 4-aminobenzoate
Step 1 of 2: dihydropteroate synthase (EC 2.5.1.15). Genes: BG60_22085 (A0A656QDT5)
  (7,8-dihydropterin-6-yl)methyl diphosphate + 4-aminobenzoate = 7,8-dihydropteroate + diphosphate [RHEA:19949]
Step 2 of 2: tetrahydrofolate synthase (EC 6.3.2.17); dihydrofolate synthase (EC 6.3.2.12). Genes: BG60_37315 (A0A656QLJ1)
  (6S)-5,6,7,8-tetrahydrofolyl-(gamma-L-Glu)(n) + L-glutamate + ATP = (6S)-5,6,7,8-tetrahydrofolyl-(gamma-L-Glu)(n+1) + ADP + phosphate + H(+) [RHEA:10580]
  7,8-dihydropteroate + L-glutamate + ATP = 7,8-dihydrofolate + ADP + phosphate + H(+) [RHEA:23584]
  10-formyltetrahydrofolyl-(gamma-L-Glu)(n) + L-glutamate + ATP = 10-formyltetrahydrofolyl-(gamma-L-Glu)(n+1) + ADP + phosphate + H(+) [RHEA:51904]
  (6R)-5,10-methylenetetrahydrofolyl-(gamma-L-Glu)(n) + L-glutamate + ATP = (6R)-5,10-methylenetetrahydrofolyl-(gamma-L-Glu)(n+1) + ADP + phosphate + H(+) [RHEA:51912]

Sub-pathway: 5,6,7,8-tetrahydrofolate from 7,8-dihydrofolate
Step 1 of 1: dihydrofolate reductase (EC 1.5.1.3). Genes: BG60_09965 (A0A656QJC6)
  (6S)-5,6,7,8-tetrahydrofolate + NADP(+) = 7,8-dihydrofolate + NADPH + H(+) [RHEA:15009]

Not placed at a step:
Other members. Genes: BG60_14215 (A0A656QRU4)
